Fatty acid biosynthesis - Aquimarina muelleri
KEGG pathway amue00061
Organism: Aquimarina muelleri (Prokaryotes > Bacteria > Bacteroidota > Aquimarina)
Derived from the reference map by orthology, which does not show that the pathway is active here.
Only part of this genome's gene assignments is listed here.
Class: Metabolism > Lipid metabolism

## Fatty acid biosynthesis, elongation (module M00083, complete in this genome)
Step 1: Acetyl-[acyl-carrier protein] + Malonyl-[acyl-carrier protein] => Acetoacetyl-[acp]. Acetyl-[acyl-carrier protein] + Malonyl-[acyl-carrier protein] <=> Acetoacetyl-[acp] + CO2 + Acyl-carrier protein (R04355, EC 2.3.1.41). Catalysed by 3-oxoacyl-[acyl-carrier-protein] synthase I: ACSTS3_15780, ACSTS3_15795, ACSTS3_15855.
Step 2: Acetoacetyl-[acp] <=> (3R)-3-Hydroxybutanoyl-[acyl-carrier protein]. (3R)-3-Hydroxybutanoyl-[acyl-carrier protein] + NADP+ <=> Acetoacetyl-[acp] + NADPH + H+ (R04533, EC 1.1.1.100). Catalysed by 3-oxoacyl-[acyl-carrier protein] reductase: fabG (ACSTS3_06530).
Step 3: (3R)-3-Hydroxybutanoyl-[acyl-carrier protein] <=> But-2-enoyl-[acyl-carrier protein]. Reaction R04428.
Step 4: But-2-enoyl-[acyl-carrier protein] <=> Butyryl-[acp]. Reaction R04429 or R04430.
Step 5: Butyryl-[acp] + Malonyl-[acyl-carrier protein] => 3-Oxohexanoyl-[acp]. Butyryl-[acp] + Malonyl-[acyl-carrier protein] <=> 3-Oxohexanoyl-[acp] + CO2 + Acyl-carrier protein (R04952, EC 2.3.1.41). Catalysed by 3-oxoacyl-[acyl-carrier-protein] synthase I: ACSTS3_15780, ACSTS3_15795, ACSTS3_15855.
Step 6: 3-Oxohexanoyl-[acp] <=> (3R)-3-Hydroxyhexanoyl-[acyl-carrier protein]. (3R)-3-Hydroxyhexanoyl-[acyl-carrier protein] + NADP+ <=> 3-Oxohexanoyl-[acp] + NADPH + H+ (R04953, EC 1.1.1.100). Catalysed by 3-oxoacyl-[acyl-carrier protein] reductase: fabG.
Step 7: (3R)-3-Hydroxyhexanoyl-[acyl-carrier protein] <=> trans-Hex-2-enoyl-[acp]. Reaction R04954.
Step 8: trans-Hex-2-enoyl-[acp] <=> Hexanoyl-[acp]. Reaction R04955 or R04956.
Step 9: Hexanoyl-[acp] + Malonyl-[acyl-carrier protein] => 3-Oxooctanoyl-[acp]. Hexanoyl-[acp] + Malonyl-[acyl-carrier protein] <=> 3-Oxooctanoyl-[acp] + CO2 + Acyl-carrier protein (R04957, EC 2.3.1.41). Catalysed by 3-oxoacyl-[acyl-carrier-protein] synthase I: ACSTS3_15780, ACSTS3_15795, ACSTS3_15855.
Step 10: 3-Oxooctanoyl-[acp] <=> (3R)-3-Hydroxyoctanoyl-[acyl-carrier protein]. (3R)-3-Hydroxyoctanoyl-[acyl-carrier protein] + NADP+ <=> 3-Oxooctanoyl-[acp] + NADPH + H+ (R04536, EC 1.1.1.100). Catalysed by 3-oxoacyl-[acyl-carrier protein] reductase: fabG.
Step 11: (3R)-3-Hydroxyoctanoyl-[acyl-carrier protein] <=> trans-Oct-2-enoyl-[acp]. Reaction R04537.
Step 12: trans-Oct-2-enoyl-[acp] <=> Octanoyl-[acp]. Reaction R04958 or R04959.
Step 13: Octanoyl-[acp] + Malonyl-[acyl-carrier protein] => 3-Oxodecanoyl-[acp]. Octanoyl-[acp] + Malonyl-[acyl-carrier protein] <=> 3-Oxodecanoyl-[acp] + CO2 + Acyl-carrier protein (R04960, EC 2.3.1.41). Catalysed by 3-oxoacyl-[acyl-carrier-protein] synthase I: ACSTS3_15780, ACSTS3_15795, ACSTS3_15855.
Step 14: 3-Oxodecanoyl-[acp] <=> (3R)-3-Hydroxydecanoyl-[acyl-carrier protein]. (3R)-3-Hydroxydecanoyl-[acyl-carrier protein] + NADP+ <=> 3-Oxodecanoyl-[acp] + NADPH (R04534, EC 1.1.1.100). Catalysed by 3-oxoacyl-[acyl-carrier protein] reductase: fabG.
Step 15: (3R)-3-Hydroxydecanoyl-[acyl-carrier protein] <=> trans-Dec-2-enoyl-[acp]. Reaction R04535.
Step 16: trans-Dec-2-enoyl-[acp] <=> Decanoyl-[acp]. Reaction R04961 or R04962.
Step 17: Decanoyl-[acp] + Malonyl-[acyl-carrier protein] => 3-Oxododecanoyl-[acp]. Decanoyl-[acp] + Malonyl-[acyl-carrier protein] <=> 3-Oxododecanoyl-[acp] + CO2 + Acyl-carrier protein (R04963, EC 2.3.1.41). Catalysed by 3-oxoacyl-[acyl-carrier-protein] synthase I: ACSTS3_15780, ACSTS3_15795, ACSTS3_15855.
Step 18: 3-Oxododecanoyl-[acp] <=> (3R)-3-Hydroxydodecanoyl-[acyl-carrier protein]. (3R)-3-Hydroxydodecanoyl-[acyl-carrier protein] + NADP+ <=> 3-Oxododecanoyl-[acp] + NADPH + H+ (R04964, EC 1.1.1.100). Catalysed by 3-oxoacyl-[acyl-carrier protein] reductase: fabG.
Step 19: (3R)-3-Hydroxydodecanoyl-[acyl-carrier protein] <=> trans-Dodec-2-enoyl-[acp]. Reaction R04965.
Step 20: trans-Dodec-2-enoyl-[acp] <=> Dodecanoyl-[acyl-carrier protein]. Reaction R04724 or R04725.
Step 21: Dodecanoyl-[acyl-carrier protein] + Malonyl-[acyl-carrier protein] => 3-Oxotetradecanoyl-[acp]. Dodecanoyl-[acyl-carrier protein] + Malonyl-[acyl-carrier protein] <=> 3-Oxotetradecanoyl-[acp] + CO2 + Acyl-carrier protein (R04726, EC 2.3.1.41). Catalysed by 3-oxoacyl-[acyl-carrier-protein] synthase I: ACSTS3_15780, ACSTS3_15795, ACSTS3_15855.
Step 22: 3-Oxotetradecanoyl-[acp] <=> (3R)-3-Hydroxytetradecanoyl-[acyl-carrier protein]. (3R)-3-Hydroxytetradecanoyl-[acyl-carrier protein] + NADP+ <=> 3-Oxotetradecanoyl-[acp] + NADPH + H+ (R04566, EC 1.1.1.100). Catalysed by 3-oxoacyl-[acyl-carrier protein] reductase: fabG.
Step 23: (3R)-3-Hydroxytetradecanoyl-[acyl-carrier protein] <=> trans-Tetradec-2-enoyl-[acp]. Reaction R04568.
Step 24: trans-Tetradec-2-enoyl-[acp] <=> Tetradecanoyl-[acp]. Reaction R04966 or R04967.
Step 25: Tetradecanoyl-[acp] + Malonyl-[acyl-carrier protein] => 3-Oxohexadecanoyl-[acp]. Tetradecanoyl-[acp] + Malonyl-[acyl-carrier protein] <=> 3-Oxohexadecanoyl-[acp] + CO2 + Acyl-carrier protein (R04968, EC 2.3.1.41). Catalysed by 3-oxoacyl-[acyl-carrier-protein] synthase I: ACSTS3_15780, ACSTS3_15795, ACSTS3_15855.
Step 26: 3-Oxohexadecanoyl-[acp] <=> (3R)-3-Hydroxypalmitoyl-[acyl-carrier protein]. (3R)-3-Hydroxypalmitoyl-[acyl-carrier protein] + NADP+ <=> 3-Oxohexadecanoyl-[acp] + NADPH + H+ (R04543, EC 1.1.1.100). Catalysed by 3-oxoacyl-[acyl-carrier protein] reductase: fabG.
Step 27: (3R)-3-Hydroxypalmitoyl-[acyl-carrier protein] <=> trans-Hexadec-2-enoyl-[acp]. Reaction R04544.
Step 28: trans-Hexadec-2-enoyl-[acp] <=> Hexadecanoyl-[acp]. Reaction R04969 or R04970.

## Further reactions
* Acetyl-CoA <=> Malonyl-CoA. ATP + Acetyl-CoA + HCO3- <=> ADP + Orthophosphate + Malonyl-CoA (R00742, EC 6.4.1.2). Catalysed by acetyl-CoA carboxylase, biotin carboxylase subunit: accC (ACSTS3_18440); acetyl-CoA carboxylase carboxyl transferase subunit beta: accD (ACSTS3_12795); acetyl-CoA carboxylase biotin carboxyl carrier protein: accB (ACSTS3_18445).
* Acyl-[acyl-carrier protein] + Malonyl-[acyl-carrier protein] => 3-Oxoacyl-[acyl-carrier protein]. Acyl-[acyl-carrier protein] + Malonyl-[acyl-carrier protein] <=> 3-Oxoacyl-[acyl-carrier protein] + CO2 + Acyl-carrier protein (R02768, EC 2.3.1.41). Catalysed by 3-oxoacyl-[acyl-carrier-protein] synthase I: ACSTS3_15780, ACSTS3_15795, ACSTS3_15855.
* 3-Oxoacyl-[acyl-carrier protein] <=> (3R)-3-Hydroxyacyl-[acyl-carrier protein]. (3R)-3-Hydroxyacyl-[acyl-carrier protein] + NADP+ <=> 3-Oxoacyl-[acyl-carrier protein] + NADPH + H+ (R02767, EC 1.1.1.100). Catalysed by 3-oxoacyl-[acyl-carrier protein] reductase: fabG.
* Hexadecanoyl-[acp] + Malonyl-[acyl-carrier protein] => 3-Oxostearoyl-[acp]. Hexadecanoyl-[acp] + Malonyl-[acyl-carrier protein] <=> 3-Oxostearoyl-[acp] + Acyl-carrier protein + CO2 (R07762, EC 2.3.1.41). Catalysed by 3-oxoacyl-[acyl-carrier-protein] synthase I: ACSTS3_15780, ACSTS3_15795, ACSTS3_15855.
* 3-Oxostearoyl-[acp] <=> (3R)-3-Hydroxyoctadecanoyl-[acyl-carrier protein]. 3-Oxostearoyl-[acp] + NADPH + H+ <=> (3R)-3-Hydroxyoctadecanoyl-[acyl-carrier protein] + NADP+ (R07763, EC 1.1.1.100). Catalysed by 3-oxoacyl-[acyl-carrier protein] reductase: fabG.

## Modules complete in this genome
* Fatty acid biosynthesis, elongation (M00083)
